Thhalv10008054m.g targets
Eutrema salsugineum, PlantRegMap

Method: promoter motif matches that lie in conserved elements or pass the FunTFBS conservation filter

Targets with a functional binding site (FunTFBS) (16):
Thhalv10000031m.g, Thhalv10008973m.g, Thhalv10013096m.g, Thhalv10015147m.g, Thhalv10015202m.g, Thhalv10016133m.g, Thhalv10016353m.g, Thhalv10019128m.g, Thhalv10019559m.g, Thhalv10020734m.g, Thhalv10022205m.g, Thhalv10022673m.g, Thhalv10022676m.g, Thhalv10022917m.g, Thhalv10024511m.g, Thhalv10025551m.g

Targets with a motif in a conserved element (139):
Thhalv10000138m.g Thhalv10000332m.g Thhalv10000840m.g Thhalv10000918m.g Thhalv10000960m.g Thhalv10001543m.g Thhalv10002667m.g Thhalv10002684m.g Thhalv10002904m.g Thhalv10003051m.g Thhalv10003173m.g Thhalv10003405m.g Thhalv10003688m.g Thhalv10003763m.g Thhalv10003854m.g Thhalv10003869m.g Thhalv10004098m.g Thhalv10004109m.g Thhalv10004134m.g Thhalv10004220m.g Thhalv10004380m.g Thhalv10004434m.g Thhalv10004586m.g Thhalv10004624m.g Thhalv10004680m.g
Thhalv10005149m.g Thhalv10005901m.g Thhalv10006136m.g Thhalv10006143m.g Thhalv10006177m.g Thhalv10006547m.g Thhalv10006702m.g Thhalv10006770m.g Thhalv10007113m.g Thhalv10007177m.g Thhalv10007198m.g Thhalv10007256m.g Thhalv10007768m.g Thhalv10007784m.g Thhalv10008229m.g Thhalv10008270m.g Thhalv10008534m.g Thhalv10008892m.g Thhalv10008894m.g Thhalv10008914m.g Thhalv10009613m.g Thhalv10009804m.g Thhalv10010152m.g Thhalv10010309m.g Thhalv10011375m.g
Thhalv10011607m.g Thhalv10011669m.g Thhalv10011918m.g Thhalv10012545m.g Thhalv10012680m.g Thhalv10012839m.g Thhalv10013434m.g Thhalv10013565m.g Thhalv10013592m.g Thhalv10013858m.g Thhalv10013923m.g Thhalv10014104m.g Thhalv10014564m.g Thhalv10014811m.g Thhalv10015079m.g Thhalv10015160m.g Thhalv10015333m.g Thhalv10015479m.g Thhalv10015642m.g Thhalv10015810m.g Thhalv10015916m.g Thhalv10016030m.g Thhalv10016173m.g Thhalv10016185m.g Thhalv10016456m.g
Thhalv10017052m.g Thhalv10017090m.g Thhalv10017650m.g Thhalv10017676m.g Thhalv10017719m.g Thhalv10017869m.g Thhalv10018061m.g Thhalv10018478m.g Thhalv10018579m.g Thhalv10018714m.g Thhalv10019240m.g Thhalv10019625m.g Thhalv10019841m.g Thhalv10019857m.g Thhalv10019941m.g Thhalv10019953m.g Thhalv10020079m.g Thhalv10020187m.g Thhalv10020511m.g Thhalv10020520m.g Thhalv10020748m.g Thhalv10020901m.g Thhalv10020937m.g Thhalv10021175m.g Thhalv10021337m.g
Thhalv10021417m.g Thhalv10021547m.g Thhalv10021592m.g Thhalv10021750m.g Thhalv10021874m.g Thhalv10022081m.g Thhalv10022105m.g Thhalv10022259m.g Thhalv10022307m.g Thhalv10022408m.g Thhalv10022441m.g Thhalv10022809m.g Thhalv10023737m.g Thhalv10023888m.g Thhalv10023898m.g Thhalv10024185m.g Thhalv10024246m.g Thhalv10024600m.g Thhalv10024884m.g Thhalv10025268m.g Thhalv10025296m.g Thhalv10025482m.g Thhalv10025620m.g Thhalv10025851m.g Thhalv10026024m.g
Thhalv10026181m.g Thhalv10026206m.g Thhalv10027261m.g Thhalv10027318m.g Thhalv10027338m.g Thhalv10027419m.g Thhalv10027698m.g Thhalv10027723m.g Thhalv10027974m.g Thhalv10028070m.g Thhalv10028385m.g Thhalv10028631m.g Thhalv10028947m.g Thhalv10028991m.g
